# Predicted complex EEF1AKMT2-MSRB2-PAK3-PTPRN2
Organism: Homo sapiens
Complex Portal accession: CPX-18742

Components:
PAK3 (Serine/threonine-protein kinase PAK 3, UniProt O75914)
EEF1AKMT2 (EEF1A lysine methyltransferase 2, UniProt Q5JPI9)
PTPRN2 (Receptor-type tyrosine-protein phosphatase N2, UniProt Q92932)
MSRB2 (Methionine-R-sulfoxide reductase B2, mitochondrial, UniProt Q9Y3D2)

hu.MAP: huMAP3_10329.1
Evidence: machine learning method evidence used in automatic assertion (ECO:0008004)